Organism: Ananas comosus
Source: MapMan bin assignment (PLAZA 5.0)

Genes assigned to this bin (1):
- LOC109728785 (flap endonuclease GEN-like 1)

MapMan bin: Cell cycle organisation > mitosis and meiosis > meiotic recombination > meiotic crossover > class II interference-insensitive crossover pathway > Holliday junction resolvase (GEN1)
Identifier: 13.3.5.5.2.3
Parent bin: Cell cycle organisation > mitosis and meiosis > meiotic recombination > meiotic crossover > class II interference-insensitive crossover pathway
